MapMan bin: Protein biosynthesis > ribosome biogenesis > rRNA biosynthesis > ITS1 rRNA removal
Species: Physcomitrium patens
Database: MapMan bin assignment (MapMan store resource 542)
Identifier: 17.1.1.8
Parent bin: Protein biosynthesis > ribosome biogenesis > rRNA biosynthesis
Child terms with annotated genes: Protein biosynthesis > ribosome biogenesis > rRNA biosynthesis > ITS1 rRNA removal > assembly factor (BRIX1) (1); Protein biosynthesis > ribosome biogenesis > rRNA biosynthesis > ITS1 rRNA removal > pre-rRNA cleavage factor (SLX9/SAHY) (1); Protein biosynthesis > ribosome biogenesis > rRNA biosynthesis > ITS1 rRNA removal > pre-rRNA processing endonuclease (NOB1) (1)

Protein biosynthesis > ribosome biogenesis > rRNA biosynthesis > ITS1 rRNA removal > assembly factor (BRIX1) (1):
pp3c16_10600v3.1

Protein biosynthesis > ribosome biogenesis > rRNA biosynthesis > ITS1 rRNA removal > pre-rRNA cleavage factor (SLX9/SAHY) (1):
pp3c21_2370v3.1

Protein biosynthesis > ribosome biogenesis > rRNA biosynthesis > ITS1 rRNA removal > pre-rRNA processing endonuclease (NOB1) (1):
- pp3c2_34320v3.1
